Lipid IV(A) biosynthesis in Cellulophaga algicola DSM 14237

Class: Glycolipid biosynthesis. Proteins placed by automatic annotation (unreviewed entries).

Sub-pathway: lipid IV(A) from (3R)-3-hydroxytetradecanoyl-[acyl-carrier-protein] and UDP-N-acetyl-alpha-D-glucosamine
Step 2 of 6: UDP-3-O-acyl-N-acetylglucosamine deacetylase (EC 3.5.1.108); 3-hydroxyacyl-[acyl-carrier-protein] dehydratase (EC 4.2.1.59). Genes: lpxC (Celal_4167, E6XFD6)
  a UDP-3-O-[(3R)-3-hydroxyacyl]-N-acetyl-alpha-D-glucosamine + H2O = a UDP-3-O-[(3R)-3-hydroxyacyl]-alpha-D-glucosamine + acetate [RHEA:67816]
  a (3R)-hydroxyacyl-[ACP] = a (2E)-enoyl-[ACP] + H2O [RHEA:13097]
Step 6 of 6: tetraacyldisaccharide 4'-kinase (EC 2.7.1.130). Genes: lpxK (Celal_2302, E6X6Q6)
  a lipid A disaccharide + ATP = a lipid IVA + ADP + H(+) [RHEA:67840]
